Protein biosynthesis > translation elongation > eEF2 mRNA-translocation factor activity > regulatory eEF2 diphthamide-modification > diphthamide biosynthesis protein (DPH2)
Lactuca sativa, MapMan bin assignment (PLAZA 5.0)

Identifier: 17.5.2.2.2
Parent bin: Protein biosynthesis > translation elongation > eEF2 mRNA-translocation factor activity > regulatory eEF2 diphthamide-modification

Genes assigned to this bin (1):
- Lsat_1_v5_gn_2_34381
